Gut microbiome atlas model msp_1861: Phenylalanine metabolism
Organism: unclassified Fusobacterium (metagenomic species pangenome msp_1861)
3 reactions.
The model file names no subsystems; reactions are grouped by the subsystem or pathway that their identifiers have in BiGG, VMH, KEGG or MetaCyc, so a group may be only a fragment of its pathway.

1. acetaldehyde:NAD+ oxidoreductase (CoA-acetylating) (rxn00171), EC 1.2.1.10
   NAD + CoA + Acetaldehyde -> NADH + Acetyl-CoA + H+  (cytosol)

2. L-Phenylalanine:2-oxoglutarate aminotransferase (rxn00493), EC 2.6.1.1, 2.6.1.1, 2.6.1.9, 2.6.1.5, 2.6.1.57, 2.6.1.58, 2.6.1.9
   2-Oxoglutarate + L-Phenylalanine <-> L-Glutamate + Phenylpyruvate  (cytosol)

3. S-Adenosyl-L-methionine:caffeoyl-CoA 3-O-methyltransferase (rxn01426), EC 2.1.1.104
   S-Adenosyl-L-methionine + Caffeoyl-CoA -> S-Adenosyl-homocysteine + H+ + Feruloyl-CoA  (cytosol)